Subunit: PTPRA
Organism: Homo sapiens

Predicted complexes listed under this subunit:
- PTPRA, PTPRM, PTPRS [CFinder, Compleat]